Organism: Methylobacterium mesophilicum SR1.6/6. Proteins placed by automatic annotation (unreviewed entries).

Other members. Genes: lspA (MMSR116_22865, A0A6B9FP86)

Pathway: lipoprotein biosynthesis (signal peptide cleavage) (protein modification) in Methylobacterium mesophilicum SR1.6/6.
